Coenzyme F0 biosynthesis in Geobacter pickeringii

Class: Cofactor biosynthesis. Proteins placed by automatic annotation (unreviewed entries).

Member: 5-amino-6-(D-ribitylamino)uracil--L-tyrosine 4-hydroxyphenyl transferase (EC 2.5.1.147). Genes: mqnE (GPICK_15520, A0A0B5BCY4)
  5-amino-6-(D-ribitylamino)uracil + L-tyrosine + S-adenosyl-L-methionine = 5-amino-5-(4-hydroxybenzyl)-6-(D-ribitylimino)-5,6-dihydrouracil + 2-iminoacetate + 5'-deoxyadenosine + L-methionine + H(+) [RHEA:55200]
